# Glyoxylate and dicarboxylate metabolism - Bacillus velezensis YAU B9601-Y2
KEGG pathway bqy00630
Organism: Bacillus velezensis YAU B9601-Y2 (Prokaryotes > Bacteria > Bacilli > Bacillus)
The steps and any description are KEGG's general ones. This genome's genes are matched to them by orthology.
Class: Metabolism > Carbohydrate metabolism

Glyoxylate cycle (module M00012, partly present)
1. Acetyl-CoA + Oxaloacetate <=> Citrate. Citrate + CoA <=> Acetyl-CoA + H2O + Oxaloacetate (R00351, EC 2.3.3.1, 2.3.3.5). Catalysed by citrate synthase: citA (MUS_0983), mmgD (MUS_2704), citZ (MUS_3190).
2. Citrate <=> cis-Aconitate. Citrate <=> cis-Aconitate + H2O (R01325, EC 4.2.1.3). Catalysed by aconitate hydratase: citB (MUS_2130).
3. cis-Aconitate <=> Isocitrate. Isocitrate <=> cis-Aconitate + H2O (R01900, EC 4.2.1.3). Catalysed by aconitate hydratase: citB.
4. Isocitrate => Glyoxylate. Reaction R00479. No gene is listed for this step.
5. Acetyl-CoA + Glyoxylate => (S)-Malate. Reaction R00472 or R00473 then R10612. No gene is listed for this step.
6. (S)-Malate <=> Oxaloacetate. (S)-Malate + NAD+ <=> Oxaloacetate + NADH + H+ (R00342, EC 1.1.1.37). Catalysed by malate dehydrogenase: mdh (MUS_3188).

Further reactions
Acetyl-CoA => Acetoacetyl-CoA. 2 Acetyl-CoA <=> CoA + Acetoacetyl-CoA (R00238, EC 2.3.1.9). Catalysed by acetyl-CoA C-acetyltransferase: yhfS (MUS_1086), mmgA (MUS_2707).
(2S)-Ethylmalonyl-CoA <=> (2R)-Ethylmalonyl-CoA (R09979, EC 5.1.99.1). Catalysed by methylmalonyl-CoA/ethylmalonyl-CoA epimerase: yqjC (MUS_2685).
(S)-Methylmalonyl-CoA => (R)-Methylmalonyl-CoA. (R)-Methylmalonyl-CoA <=> (S)-Methylmalonyl-CoA (R02765, EC 5.1.99.1). Catalysed by methylmalonyl-CoA/ethylmalonyl-CoA epimerase: yqjC.
Glycolate + Oxygen <=> Glyoxylate + Hydrogen peroxide (R00475, EC 1.1.3.15). Catalysed by glycolate dehydrogenase FAD-linked subunit: ysfC (MUS_3143); glycolate dehydrogenase iron-sulfur subunit: ysfD (MUS_3144).
Hydrogen peroxide => Oxygen. 2 Hydrogen peroxide <=> Oxygen + 2 H2O (R00009, EC 1.11.1.6). Catalysed by catalase: katA (MUS_0911), katX (MUS_4269), katE (MUS_4302).
Glyoxylate + L-Glutamate => 2-Oxoglutarate + Glycine. Glycine + 2-Oxoglutarate <=> Glyoxylate + L-Glutamate (R00372, EC 2.6.1.-). Catalysed by 2-aminoadipate transaminase: MUS_3744.
Glyoxylate => Glycine. L-Alanine + Glyoxylate <=> Pyruvate + Glycine (R00369, EC 2.6.1.-). Catalysed by 2-aminoadipate transaminase: MUS_3744.
Hydroxypyruvate => D-Glycerate. D-Glycerate + NAD+ <=> Hydroxypyruvate + NADH + H+ (R01388, EC 1.1.1.81). Catalysed by glyoxylate/hydroxypyruvate/2-ketogluconate reductase: yvcT (MUS_3808).
Hydroxypyruvate => D-Glycerate. D-Glycerate + NADP+ <=> Hydroxypyruvate + NADPH + H+ (R01392, EC 1.1.1.79, 1.1.1.81). Catalysed by glyoxylate/hydroxypyruvate/2-ketogluconate reductase: yvcT.
Glycine => Ammonia. Glycine + Tetrahydrofolate + NAD+ <=> 5,10-Methylenetetrahydrofolate + Ammonia + CO2 + NADH + H+ (R01221, EC 1.4.1.27). Catalysed by glycine cleavage system P protein (glycine dehydrogenase) subunit 1: gcvPA (MUS_2753); glycine cleavage system P protein (glycine dehydrogenase) subunit 2: gcvPB (MUS_2752); dihydrolipoyl dehydrogenase: acoL (MUS_0838), pdhD (MUS_1556), bfmBC (MUS_2696); glycine cleavage system T protein (aminomethyltransferase): gcvT (MUS_2754); glycine cleavage system H protein: yusH (MUS_3583).
Oxalate => Formate. Oxalate <=> Formate + CO2 (R00522, EC 4.1.1.2). Catalysed by oxalate decarboxylase: oxdC1 (MUS_2496), oxdC (MUS_3634).
Formate <=> CO2. Formate + NAD+ <=> H+ + CO2 + NADH (R00519, EC 1.17.1.9). Catalysed by formate dehydrogenase major subunit: yjgC (MUS_1307), yrhE (MUS_2908).
Glycolate <=> Glyoxylate. Glycolate + NADP+ <=> Glyoxylate + NADPH + H+ (R00465, EC 1.1.1.79). Catalysed by glyoxylate/hydroxypyruvate/2-ketogluconate reductase: yvcT.
Glycolate => Glyoxylate. Glycolate + Acceptor <=> Glyoxylate + Reduced acceptor (R00476, EC 1.1.99.14). Catalysed by glycolate dehydrogenase FAD-linked subunit: ysfC; glycolate dehydrogenase iron-sulfur subunit: ysfD.
D-Glycerate => 2-Phospho-D-glycerate. D-Glycerate + ATP <=> 2-Phospho-D-glycerate + ADP (R08572, EC 2.7.1.165). Catalysed by glycerate 2-kinase: glxK (MUS_0016).
Acetate => Acetyl-CoA. ATP + Acetate + CoA <=> AMP + Diphosphate + Acetyl-CoA (R00235, EC 6.2.1.1). Catalysed by acetyl-CoA synthetase: ytcI (MUS_3226), acsA (MUS_3261).
4-Hydroxy-2-oxoglutarate <=> Pyruvate + Glyoxylate (R00470, EC 4.1.3.42). Catalysed by 2-dehydro-3-deoxyphosphogluconate aldolase / (4S)-4-hydroxy-2-oxoglutarate aldolase: kdgA (MUS_2148).
N-Formylderivatives => Formate. 10-Formyltetrahydrofolate + H2O <=> Formate + Tetrahydrofolate (R00944, EC 3.5.1.10). Catalysed by formyltetrahydrofolate deformylase: ykkE (MUS_1384).
meso-Tartaric acid <=> 2-Hydroxy-3-oxosuccinate. meso-Tartaric acid + NAD+ <=> 2-Hydroxy-3-oxosuccinate + NADH + H+ (R02545, EC 1.1.1.93). Catalysed by tartrate dehydrogenase/decarboxylase / D-malate dehydrogenase: ycsA (MUS_0579).
(R,R)-Tartaric acid <=> 2-Hydroxy-3-oxosuccinate. (R,R)-Tartaric acid + NAD+ <=> 2-Hydroxy-3-oxosuccinate + NADH + H+ (R06180, EC 1.1.1.93). Catalysed by tartrate dehydrogenase/decarboxylase / D-malate dehydrogenase: ycsA.

Compounds on the reference map, across all species
Oxygen; CO2; Ammonia; Pyruvate; Acetyl-CoA; L-Glutamate; 2-Oxoglutarate; Hydrogen peroxide; Acetate; Oxaloacetate; Glycine; Succinate; Glyoxylate; Formate; L-Glutamine; L-Serine; Succinyl-CoA; Propanoyl-CoA; Glycerone phosphate; Butanoyl-CoA; (S)-Malate; Citrate; Glycolate; Hydroxypyruvate; 3-Phospho-D-glycerate; Oxalate; D-Glycerate; Glycolaldehyde; Isocitrate; Oxalyl-CoA; Acetoacetyl-CoA; cis-Aconitate; meso-Tartaric acid; 2-Phospho-D-glycerate; (S)-Methylmalonyl-CoA; Formyl-CoA; Crotonoyl-CoA; Pentanoyl-CoA; (R,R)-Tartaric acid; Dihydroxyfumarate; 2-Phosphoglycolate; 4-Hydroxy-2-oxoglutarate; 2-Hydroxy-3-oxopropanoate; D-Ribulose 1,5-bisphosphate; (R)-Methylmalonyl-CoA; Ethylene glycol; Mesaconate; 3-Ethylmalate; 3-Oxalomalate; 3-Propylmalate; Formyl phosphate; 2-Hydroxy-3-oxoadipate; 2-Hydroxy-3-oxosuccinate; trans-2,3-Epoxysuccinate; (R)-3-Hydroxybutanoyl-CoA; L-threo-3-Methylaspartate; L-Malyl-CoA; L-erythro-3-Methylmalyl-CoA; 2-Methylfumaryl-CoA; N-Formylderivatives; (2S)-Ethylmalonyl-CoA; (2S)-Methylsuccinyl-CoA; (2R)-Ethylmalonyl-CoA; D-Ribulose 1-phosphate

Modules complete in this genome
Glycine cleavage system (M00621)

Related pathways
Glycolysis / Gluconeogenesis; Citrate cycle (TCA cycle); Pentose phosphate pathway; Ascorbate and aldarate metabolism; Fatty acid degradation; Purine metabolism; Alanine, aspartate and glutamate metabolism; Glycine, serine and threonine metabolism; Pyruvate metabolism; Carbon fixation by Calvin cycle; Vitamin B6 metabolism; Nitrogen metabolism
